Aminoacyl-tRNA synthetases in Superficieibacter HKU1

Genome GCF_029319185.1 (Gammaproteobacteria); 21 of 26 orthologous groups present.

- AlaS, Alanyl-tRNA synthetase (COG0013; EC 6.1.1.7): P0H77_RS16760 (WP_276158433.1, 875 aa)
  tRNA(Ala) + L-alanine + ATP = L-alanyl-tRNA(Ala) + AMP + diphosphate
- AsnS, Aspartyl/asparaginyl-tRNA synthetase (COG0017; EC 6.1.1.22): P0H77_RS08750 (WP_276164504.1, 466 aa)
  tRNA(Asn) + L-asparagine + ATP = L-asparaginyl-tRNA(Asn) + AMP + diphosphate + H(+)
- ArgS, Arginyl-tRNA synthetase (COG0018; EC 6.1.1.19): P0H77_RS12985 (WP_276157305.1, 577 aa)
  tRNA(Arg) + L-arginine + ATP = L-arginyl-tRNA(Arg) + AMP + diphosphate
- AspS, Aspartyl-tRNA synthetase (COG0173; EC 6.1.1.12): P0H77_RS12940 (WP_276157296.1, 592 aa)
  tRNA(Asp) + L-aspartate + ATP = L-aspartyl-tRNA(Asp) + AMP + diphosphate
- CysS, Cysteinyl-tRNA synthetase (COG0215; EC 6.1.1.16): P0H77_RS06530 (WP_276164103.1, 461 aa)
  tRNA(Cys) + L-cysteine + ATP = L-cysteinyl-tRNA(Cys) + AMP + diphosphate
- GatA, Asp-tRNAAsn/Glu-tRNAGln amidotransferase A subunit or related amidase (COG0154; EC 6.3.5.7): P0H77_RS06895 (WP_276164164.1, 394 aa), P0H77_RS08985 (WP_276164544.1, 465 aa)
  L-glutamyl-tRNA(Gln) + L-glutamine + ATP + H2O = L-glutaminyl-tRNA(Gln) + L-glutamate + ADP + phosphate + H(+)
- GlyS, Glycyl-tRNA synthetase beta subunit (COG0751; EC 6.1.1.14): P0H77_RS01200 (WP_276161271.1, 689 aa)
  tRNA(Gly) + glycine + ATP = glycyl-tRNA(Gly) + AMP + diphosphate
- GlyQ, Glycyl-tRNA synthetase alpha subunit (COG0752; EC 6.1.1.14): P0H77_RS01195 (WP_276161268.1, 303 aa)
  tRNA(Gly) + glycine + ATP = glycyl-tRNA(Gly) + AMP + diphosphate
- HisS, Histidyl-tRNA synthetase (COG0124; EC 6.1.1.21): P0H77_RS15755 (WP_276158012.1, 429 aa)
  tRNA(His) + L-histidine + ATP = L-histidyl-tRNA(His) + AMP + diphosphate + H(+)
- IleS, Isoleucyl-tRNA synthetase (COG0060; EC 6.1.1.5): P0H77_RS04275 (WP_276163716.1, 938 aa)
  tRNA(Ile) + L-isoleucine + ATP = L-isoleucyl-tRNA(Ile) + AMP + diphosphate
- LeuS, Leucyl-tRNA synthetase (COG0495; EC 6.1.1.4): P0H77_RS07355 (WP_276164250.1, 860 aa)
  tRNA(Leu) + L-leucine + ATP = L-leucyl-tRNA(Leu) + AMP + diphosphate
- LysU, Lysyl-tRNA synthetase (class II) (COG1190; EC 6.1.1.6): P0H77_RS17740 (WP_276158603.1, 505 aa)
  tRNA(Lys) + L-lysine + ATP = L-lysyl-tRNA(Lys) + AMP + diphosphate
- MetG, Methionyl-tRNA synthetase (COG0143; EC 6.1.1.10): P0H77_RS14240 (WP_276157509.1, 677 aa)
  tRNA(Met) + L-methionine + ATP = L-methionyl-tRNA(Met) + AMP + diphosphate
- PheS, Phenylalanyl-tRNA synthetase alpha subunit (COG0016; EC 6.1.1.20): P0H77_RS11980 (WP_276157142.1, 327 aa)
  tRNA(Phe) + L-phenylalanine + ATP = L-phenylalanyl-tRNA(Phe) + AMP + diphosphate + H(+)
- PheT, Phenylalanyl-tRNA synthetase beta subunit (COG0072; EC 6.1.1.20): P0H77_RS11975 (WP_276157141.1, 795 aa)
  tRNA(Phe) + L-phenylalanine + ATP = L-phenylalanyl-tRNA(Phe) + AMP + diphosphate + H(+)
- ProS, Prolyl-tRNA synthetase (COG0442; EC 6.1.1.15): P0H77_RS05175 (WP_276163871.1, 572 aa)
  tRNA(Pro) + L-proline + ATP = L-prolyl-tRNA(Pro) + AMP + diphosphate
- SerS, Seryl-tRNA synthetase (COG0172; EC 6.1.1.11): P0H77_RS08585 (WP_276164474.1, 430 aa)
  (1) tRNA(Ser) + L-serine + ATP = L-seryl-tRNA(Ser) + AMP + diphosphate + H(+). (2) tRNA(Sec) + L-serine + ATP = L-seryl-tRNA(Sec) + AMP + diphosphate + H(+)
- TrpS, Tryptophanyl-tRNA synthetase (COG0180; EC 6.1.1.2): P0H77_RS02080 (WP_276163383.1, 334 aa)
  tRNA(Trp) + L-tryptophan + ATP = L-tryptophyl-tRNA(Trp) + AMP + diphosphate + H(+)
- TyrS, Tyrosyl-tRNA synthetase (COG0162; EC 6.1.1.1): P0H77_RS11690 (WP_276157093.1, 424 aa)
  tRNA(Tyr) + L-tyrosine + ATP = L-tyrosyl-tRNA(Tyr) + AMP + diphosphate + H(+)
- ThrS, Threonyl-tRNA synthetase (COG0441; EC 6.1.1.3): P0H77_RS12005 (WP_276157143.1, 642 aa)
  tRNA(Thr) + L-threonine + ATP = L-threonyl-tRNA(Thr) + AMP + diphosphate + H(+)
- ValS, Valyl-tRNA synthetase (COG0525; EC 6.1.1.9): P0H77_RS03195 (WP_276163552.1, 951 aa)
  tRNA(Val) + L-valine + ATP = L-valyl-tRNA(Val) + AMP + diphosphate
Not found in this genome: GatB (COG0064), GatC (COG0721), GRS1 (COG0423), LysS (COG1384), SepRS (COG2024)
